Organism: Picrophilus oshimae DSM 9789. Proteins placed by automatic annotation (unreviewed entries).

Other members. Genes: SAMN02745355_0196 (A0A8G2FVL7)

Pathway: protein glycosylation (protein modification) in Picrophilus oshimae DSM 9789.
